# Lrrc8b
Organism: Mus musculus (translated from human by orthology)
Identifier: Q5DU41
Protein name: Volume-regulated anion channel subunit LRRC8B

Regulation collected from pathway and interaction resources:
- Ar (Androgen receptor) regulates transcription of Lrrc8b [HTRIdb; PMID 20610535]
- Foxp3 (Forkhead box protein P3) regulates transcription of Lrrc8b [HTRIdb; PMID 20554955]
- Binding partners, no direction known: Lrrc8a [HINT, IntAct; PMID 24790029, 33961781]